RNA processing > organelle machinery > post-transcriptional gene expression regulation > plastidial mRNA processing factor (CRP1)
Salvia bowleyana, MapMan bin assignment (PLAZA 5.0)

Identifier: 16.11.5.2
Parent bin: RNA processing > organelle machinery > post-transcriptional gene expression regulation

Genes assigned to this bin (1):
- SalBow7G0522
